Pentose phosphate pathway in Nocardioides albidus

Class: Carbohydrate degradation. Proteins placed by automatic annotation (unreviewed entries).

Sub-pathway: D-glyceraldehyde 3-phosphate and beta-D-fructose 6-phosphate from D-ribose 5-phosphate and D-xylulose 5-phosphate (non-oxidative stage)
Step 2 of 3: transaldolase (EC 2.2.1.2). Genes: tal (FHP29_12165, A0A5C4VUM7)
  D-sedoheptulose 7-phosphate + D-glyceraldehyde 3-phosphate = D-erythrose 4-phosphate + beta-D-fructose 6-phosphate [RHEA:17053]

Sub-pathway: D-ribulose 5-phosphate from D-glucose 6-phosphate (oxidative stage)
Step 1 of 3: glucose-6-phosphate dehydrogenase (NADP(+)) (EC 1.1.1.49); glucose-6-phosphate dehydrogenase [NAD(P)(+)] (EC 1.1.1.363). Genes: zwf (FHP29_21425, A0A5C4VLK9), zwf (FHP29_07515, A0A5C4W5Z2)
  D-glucose 6-phosphate + NADP(+) = 6-phospho-D-glucono-1,5-lactone + NADPH + H(+) [RHEA:15841]
Step 2 of 3: 6-phosphogluconolactonase (EC 3.1.1.31). Genes: pgl (FHP29_12155, A0A5C4VUM3)
  6-phospho-D-glucono-1,5-lactone + H2O = 6-phospho-D-gluconate + H(+) [RHEA:12556]
